Organism: Rattus norvegicus (translated from human by orthology)

Regulation collected from pathway and interaction resources:
- Phosphorylation at Thr688 by Prkaca [KEA, NCI-PID, PhosphoSite, SIGNOR, phosphoELM; PMID 9855018, 18799465]; Prkaca [SIGNOR; PMID 18799465]; Prkca [KEA, PhosphoSite, phosphoELM; PMID 9855018]; Prkg2 [PhosphoSite]
- Phosphorylation at Tyr879 by Src [PhosphoSite, REACH, Sparser; PMID 11250711, 30884851]; [this gene product] [HPRD, PhosphoSite, RLIMS-P, phosphoELM; PMID 21499296]; Fyn [PhosphoSite, REACH; PMID 21499296]; Dusp3 [SIGNOR; PMID 21262974]; A0A8J8XNH3 [PhosphoSite]
- Dephosphorylation at Tyr1025 by Ptpn11 [SIGNOR; PMID 32024694]
- Phosphorylation at Tyr1025 by [this gene product] [HPRD, KEA, PhosphoSite, SIGNOR; PMID 11500516, 16729043, 1706616]; [this gene product] [SIGNOR; PMID 1706616]; A0A8I6GI01 [SIGNOR; PMID 32024694]
- Phosphorylation at Tyr1114 by [this gene product] [PhosphoSite, RLIMS-P, SIGNOR, Sparser, phosphoELM; PMID 1706616, 18426980, 34025398]; [this gene product] [SIGNOR; PMID 1706616]; Ptpn18 [Reactome, SIGNOR; PMID 25081058]
- Phosphorylation at Tyr1141 by [this gene product] [HPRD, KEA, PhosphoSite, RLIMS-P, SIGNOR, phosphoELM; PMID 10372802, 11500516, 11940572, 16729043, 1706616, 23027125]; [this gene product] [PhosphoSite]
- Phosphorylation at Ser1176 by Cdk5 [PhosphoSite, Sparser; PMID 12824184]
- Phosphorylation at Tyr1198 by [this gene product] [HPRD, KEA, PhosphoSite, RLIMS-P, SIGNOR, phosphoELM; PMID 11500516, 15156151, 27531070]; [this gene product] [PhosphoSite, SIGNOR; PMID 15156151]; Ptpn18 [Reactome, SIGNOR; PMID 25081058]
- Phosphorylation at Tyr1223 by [this gene product] [HPRD, KEA, PhosphoSite, SIGNOR, phosphoELM; PMID 11500516, 15695410, 1706616]; [this gene product] [PhosphoSite, SIGNOR; PMID 1706616]; Dusp3 [SIGNOR; PMID 21262974]
- Phosphorylation at Tyr1224 by [this gene product] [HPRD, KEA, PhosphoSite, RLIMS-P, SIGNOR, phosphoELM; PMID 10372802, 11500516, 15156151, 16729043, 1706616, 25889497]; [this gene product] [PhosphoSite, SIGNOR; PMID 15156151, 1706616]
- Phosphorylation at Tyr1250 by [this gene product] [HPRD, KEA, PhosphoSite, REACH, RLIMS-P, SIGNOR, phosphoELM; PMID 12354693, 1706616, 17389395, 17426253, 11500516, 11940572, 16843263, 17081983, 10585492, 12966413, 19082476, 19094209, 21712485, 24801752, 25892239, 27345410, 27519953, 31752936, 7624146]; Egfr [BEL-Large-Corpus, HPRD, KEA, PhosphoSite, RLIMS-P, SIGNOR, phosphoELM; PMID 12354693, 1706616, 17389395, 17426253, 11500516, 17081983, 15951569, 24355130]; [this gene product] [PhosphoSite, SIGNOR; PMID 1706616]; Ptpn18 [Reactome, SIGNOR; PMID 25081058]; Ptprg [SIGNOR; PMID 25624455]

Target: Erbb2
Identifier: P06494
Protein name: Receptor tyrosine-protein kinase erbB-2